One subsystem of EMBL GEMs Microbacterium esteraromaticum B Mb 05 01, a genome-scale metabolic model of Microbacterium esteraromaticum B Mb 05 01: 3 reactions and 3 genes.
The model file names no subsystems; reactions are grouped by the subsystem or pathway that their identifiers have in BiGG, VMH, KEGG or MetaCyc, so a group may be only a fragment of its pathway.

1. Glycolate oxidase, EC 1.1.3.15
   Glycolate + O2 => Glyoxylate + Hydrogen peroxide  (cytosol)
   Genes: WP_087130265.1 or WP_087132211.1

2. Glyoxylate oxidase
   Glyoxylate + H2O + NAD+ => 2 H+ + NADH + Oxalate  (cytosol)
   Genes: WP_087132379.1

3. Serine-glyoxilate aminotransferase, EC 2.6.1.45
   Glyoxylate + L-Serine <=> Glycine + Hydroxypyruvate  (cytosol)

Genes: WP_087132379.1, WP_087130265.1, WP_087132211.1

Subsystem: Glyoxylate and dicarboxylate metabolism